# Coenzyme metabolism > tetrahydrofolate metabolism > pterin biosynthesis > dihydroneopterin aldolase

Organism: Triticum turgidum
Source: MapMan bin assignment (PLAZA 5.0)

Genes assigned to this bin (4):
TRITD1Bv1G014160, TRITD7Av1G116340, TRITD1Av1G010530, TRITD7Bv1G086990

Identifier: 7.5.2.3
Parent bin: Coenzyme metabolism > tetrahydrofolate metabolism > pterin biosynthesis
